MapMan bin: Protein translocation > mitochondrion > inner mitochondrion membrane TIM22 insertion system > component Tim10
Species: Cenchrus purpureus
Database: MapMan bin assignment (PLAZA 5.0)
Identifier: 23.2.4.4
Parent bin: Protein translocation > mitochondrion > inner mitochondrion membrane TIM22 insertion system

Genes assigned to this bin (6):
- GWHGAORA009095
- GWHGAORA020345
- GWHGAORA047176
- GWHGAORA047191
- GWHGAORA050307
- GWHGAORA050342
